CTP biosynthesis via de novo pathway in Desulfoluna spongiiphila

Class: Pyrimidine metabolism. Proteins placed by automatic annotation (unreviewed entries).

Sub-pathway: UDP from UMP (UMPK route)
Step 1 of 1: UMP kinase (EC 2.7.4.22). Genes: pyrH (SAMN05216233_101271, A0A1G5AL20)
  UMP + ATP = UDP + ADP [RHEA:24400]

Sub-pathway: CTP from UDP
Step 2 of 2: CTP synthase (glutamine hydrolyzing) (EC 6.3.4.2). Genes: SAMN05216233_104186 (A0A1G5DGG3)
  UTP + L-glutamine + ATP + H2O = CTP + L-glutamate + ADP + phosphate + 2 H(+) [RHEA:26426]
Step 2 of 2: CTP synthase (glutamine hydrolyzing) (EC 6.3.4.2). Genes: pyrG (SAMN05216233_11381, A0A1G5HCP1)
  UTP + L-glutamine + ATP + H2O = CTP + L-glutamate + ADP + phosphate + 2 H(+) [RHEA:26426]
  UTP + NH4(+) + ATP = CTP + ADP + phosphate + 2 H(+) [RHEA:16597]
  L-glutamine + H2O = L-glutamate + NH4(+) [RHEA:15889]
